One subsystem of EMBL GEMs Kyrpidia tusciae DSM 2912, a genome-scale metabolic model of Kyrpidia tusciae DSM 2912: 4 reactions and 6 genes.
The model file names no subsystems; reactions are grouped by the subsystem or pathway that their identifiers have in BiGG, VMH, KEGG or MetaCyc, so a group may be only a fragment of its pathway.

1. Isobutyryl-CoA mutase, EC 5.4.99.13
   Butanoyl-CoA ⇌ Isobutyryl-CoA  (cytosol)
   Genes: WP_013075326.1 and WP_013075327.1

2. Inositol 2-dehydrogenase, EC 1.1.1.18
   Myo-Inositol + NAD+ → H+ + NADH + 2-Inosose  (cytosol)
   Genes: WP_013076122.1

3. Pyruvate,phosphate dikinase., EC 2.7.9.1
   ATP + Phosphate + Pyruvate → AMP + H+ + Phosphoenolpyruvate + Diphosphate  (cytosol)
   Genes: WP_013074832.1

4. Ribulose-bisphosphate carboxylase, EC 4.1.1.39
   CO2 + H2O + D-Ribulose 1,5-bisphosphate → 2 3-Phospho-D-glycerate + 2 H+  (cytosol)
   Genes: WP_013076790.1 and WP_041304387.1

Subsystem: Central Metabolism